MapMan bin: Cell cycle organisation > cell cycle control > regulation > MuvB/DREAM regulatory complexes > component LIN52-like
Species: Olea europaea
Database: MapMan bin assignment (PLAZA 5.0)
Identifier: 13.1.2.1.2
Parent bin: Cell cycle organisation > cell cycle control > regulation > MuvB/DREAM regulatory complexes

Genes assigned to this bin (3):
- Oeu003435.2
- Oeu033835.1
- Oeu046353.1
